Organism: Microbacterium caowuchunii. Proteins placed by automatic annotation (unreviewed entries).

Sub-pathway: L-glutamate 5-semialdehyde from L-glutamate
Step 1 of 2: glutamate 5-kinase (EC 2.7.2.11). Genes: proB (F6B40_01085, A0A5N0TMV4)
  L-glutamate + ATP = L-glutamyl 5-phosphate + ADP [RHEA:14877]
Step 2 of 2: glutamate-5-semialdehyde dehydrogenase (EC 1.2.1.41). Genes: proA (F6B40_01080, A0A5N0TL23)
  L-glutamate 5-semialdehyde + phosphate + NADP(+) = L-glutamyl 5-phosphate + NADPH + H(+) [RHEA:19541]

Sub-pathway: L-proline from L-glutamate 5-semialdehyde
Step 1 of 1: pyrroline-5-carboxylate reductase (EC 1.5.1.2). Genes: proC (F6B40_08700, A0A5N0TKF3)
  L-proline + NADP(+) = (S)-1-pyrroline-5-carboxylate + NADPH + 2 H(+) [RHEA:14109]
  L-proline + NAD(+) = (S)-1-pyrroline-5-carboxylate + NADH + 2 H(+) [RHEA:14105]

Not placed at a step:
Other members. Genes: rocD (F6B40_11020, A0A5N0TAY7)

Pathway: L-proline biosynthesis (amino-acid biosynthesis) in Microbacterium caowuchunii.
